Organism: Halomonas elongata DSM 2581. Proteins placed by automatic annotation (unreviewed entries).

Sub-pathway: malonyl-CoA from acetyl-CoA
Step 1 of 1: biotin carboxylase (EC 6.3.4.14). Genes: accC (HELO_2180, E1VB03)
  N(6)-biotinyl-L-lysyl-[protein] + hydrogencarbonate + ATP = N(6)-carboxybiotinyl-L-lysyl-[protein] + ADP + phosphate + H(+) [RHEA:13501]
Step 1 of 1: acetyl-CoA carboxytransferase (EC 2.1.3.15). Genes: accA (HELO_3788, E1V8L6), accD (HELO_2240, E1VB63)
  N(6)-carboxybiotinyl-L-lysyl-[protein] + acetyl-CoA = N(6)-biotinyl-L-lysyl-[protein] + malonyl-CoA [RHEA:54728]

Pathway: malonyl-CoA biosynthesis (lipid metabolism) in Halomonas elongata DSM 2581.
